A KEGG organism pathway
Organism: Cupriavidus malaysiensis (Prokaryotes > Bacteria > Betaproteobacteria > Cupriavidus)
Derived from the reference map by orthology, which does not show that the pathway is active here.
Only part of this genome's gene assignments is listed here.

[Reaction sequence 1]
1. Pimeloyl-[acyl-carrier protein] => 8-Amino-7-oxononanoate. Pimeloyl-[acyl-carrier protein] + L-Alanine <=> 8-Amino-7-oxononanoate + Acyl-carrier protein + CO2 (R10124, EC 2.3.1.47). Catalysed by 8-amino-7-oxononanoate synthase: BKK80_02610.
2. New starting compound: Pimeloyl-CoA => 8-Amino-7-oxononanoate. Pimeloyl-CoA + L-Alanine <=> 8-Amino-7-oxononanoate + CoA + CO2 (R03210, EC 2.3.1.47). Catalysed by 8-amino-7-oxononanoate synthase: BKK80_02610.
3. 8-Amino-7-oxononanoate => 7,8-Diaminononanoate. S-Adenosyl-L-methionine + 8-Amino-7-oxononanoate <=> S-Adenosyl-4-methylthio-2-oxobutanoate + 7,8-Diaminononanoate (R03231, EC 2.6.1.62). Catalysed by adenosylmethionine---8-amino-7-oxononanoate aminotransferase: BKK80_02605.
4. 7,8-Diaminononanoate => Dethiobiotin. ATP + 7,8-Diaminononanoate + CO2 <=> ADP + Orthophosphate + Dethiobiotin (R03182, EC 6.3.3.3). Catalysed by dethiobiotin synthetase: BKK80_02615.
5. Dethiobiotin => Biotin. Dethiobiotin + Sulfur donor + 2 S-Adenosyl-L-methionine + 2 e- + 2 H+ <=> Biotin + 2 L-Methionine + 2 5'-Deoxyadenosine (R01078, EC 2.8.1.6). Catalysed by biotin synthase: BKK80_02620.

[Reaction sequence 2 (genes listed for only part of it)]
1. Malonyl-[acyl-carrier protein] => Malonyl-[acp] methyl ester. S-Adenosyl-L-methionine + Malonyl-[acyl-carrier protein] <=> S-Adenosyl-L-homocysteine + Malonyl-[acp] methyl ester (R09543, EC 2.1.1.197). Catalysed by malonyl-CoA O-methyltransferase: BKK80_03450.
2. Malonyl-[acp] methyl ester => 3-Ketoglutaryl-[acp] methyl ester. Malonyl-[acp] methyl ester + Malonyl-[acyl-carrier protein] <=> 3-Ketoglutaryl-[acp] methyl ester + CO2 + Acyl-carrier protein (R10115, EC 2.3.1.179, 2.3.1.41). Catalysed by 3-oxoacyl-[acyl-carrier-protein] synthase I: BKK80_27730, BKK80_29360; 3-oxoacyl-[acyl-carrier-protein] synthase II: BKK80_15590, BKK80_23870, BKK80_29345.
3. 3-Ketoglutaryl-[acp] methyl ester => 3-Hydroxyglutaryl-[acp] methyl ester. 3-Ketoglutaryl-[acp] methyl ester + NADPH + H+ <=> 3-Hydroxyglutaryl-[acp] methyl ester + NADP+ (R10116, EC 1.1.1.100). Catalysed by 3-oxoacyl-[acyl-carrier protein] reductase: fabG (BKK80_06155), BKK80_06700, fabG (BKK80_15600), BKK80_18225, BKK80_21490, BKK80_22930, BKK80_24065, BKK80_29350, BKK80_31535, BKK80_33105.
4. 3-Hydroxyglutaryl-[acp] methyl ester => Enoylglutaryl-[acp] methyl ester. 3-Hydroxyglutaryl-[acp] methyl ester <=> Enoylglutaryl-[acp] methyl ester + H2O (R10117, EC 4.2.1.59). Catalysed by 3-hydroxyacyl-[acyl-carrier-protein] dehydratase: BKK80_10085, BKK80_27345.
5. Enoylglutaryl-[acp] methyl ester => Glutaryl-[acp] methyl ester. Enoylglutaryl-[acp] methyl ester + NADPH + H+ <=> Glutaryl-[acp] methyl ester + NADP+ (R10118, EC 1.3.1.10). Catalysed by enoyl-[acyl-carrier protein] reductase I: BKK80_05145, BKK80_15025.
6. Glutaryl-[acp] methyl ester => 3-Ketopimeloyl-[acp] methyl ester. Glutaryl-[acp] methyl ester + Malonyl-[acyl-carrier protein] <=> 3-Ketopimeloyl-[acp] methyl ester + CO2 + Acyl-carrier protein (R10119, EC 2.3.1.179, 2.3.1.41). Catalysed by 3-oxoacyl-[acyl-carrier-protein] synthase I: BKK80_27730, BKK80_29360; 3-oxoacyl-[acyl-carrier-protein] synthase II: BKK80_15590, BKK80_23870, BKK80_29345.
7. 3-Ketopimeloyl-[acp] methyl ester => 3-Hydroxypimeloyl-[acp] methyl ester. 3-Ketopimeloyl-[acp] methyl ester + NADPH + H+ <=> 3-Hydroxypimeloyl-[acp] methyl ester + NADP+ (R10120, EC 1.1.1.100). Catalysed by 3-oxoacyl-[acyl-carrier protein] reductase: fabG, BKK80_06700, BKK80_18225, BKK80_21490, BKK80_22930, BKK80_24065, BKK80_29350, BKK80_31535, BKK80_33105.
8. 3-Hydroxypimeloyl-[acp] methyl ester => Enoylpimeloyl-[acp] methyl ester. 3-Hydroxypimeloyl-[acp] methyl ester <=> Enoylpimeloyl-[acp] methyl ester + H2O (R10121, EC 4.2.1.59). Catalysed by 3-hydroxyacyl-[acyl-carrier-protein] dehydratase: BKK80_10085, BKK80_27345.
9. Enoylpimeloyl-[acp] methyl ester => Pimeloyl-[acyl-carrier protein] methyl ester. Enoylpimeloyl-[acp] methyl ester + NADPH + H+ <=> Pimeloyl-[acyl-carrier protein] methyl ester + NADP+ (R10122, EC 1.3.1.10). Catalysed by enoyl-[acyl-carrier protein] reductase I: BKK80_05145, BKK80_15025.
10. Pimeloyl-[acyl-carrier protein] methyl ester => Pimeloyl-[acyl-carrier protein]. Reaction R09725.

[Further reactions]
* 8-Amino-7-(carboxyamino)nonanoate => Dethiobiotin. 8-Amino-7-(carboxyamino)nonanoate + ATP <=> Dethiobiotin + ADP + Orthophosphate (R12934, EC 6.3.3.3). Catalysed by dethiobiotin synthetase: BKK80_02615.
* Biotin => Biotinyl-5'-AMP. ATP + Biotin <=> Diphosphate + Biotinyl-5'-AMP (R01074, EC 6.3.4.15). Catalysed by BirA family transcriptional regulator, biotin operon repressor / biotin---[acetyl-CoA-carboxylase] ligase: BKK80_02390.
* Biotinyl-5'-AMP => Holo-[carboxylase]. Biotinyl-5'-AMP + Apo-[carboxylase] <=> AMP + Holo-[carboxylase] (R05145, EC 6.3.4.15). Catalysed by BirA family transcriptional regulator, biotin operon repressor / biotin---[acetyl-CoA-carboxylase] ligase: BKK80_02390.

Name of this pathway: Biotin metabolism - Cupriavidus malaysiensis
KEGG pathway cup00780
Class: Metabolism > Metabolism of cofactors and vitamins

[Modules complete in this genome]
* Biotin biosynthesis, pimeloyl-ACP/CoA => biotin (M00123)
